Glycosylphosphatidylinositol-anchor biosynthesis in Rhizopus azygosporus

Class: Glycolipid biosynthesis. Proteins placed by automatic annotation (unreviewed entries).

Other members. Genes: GWT1 (CU097_001009, A0A367IL57), CU097_000272 (A0A367ILM9), CU097_003851 (A0A367IRL1), CU097_000344 (A0A367IVF4), CU097_002416 (A0A367IWL1), MCD4 (CU097_000859, A0A367IWT4), CU097_001606 (A0A367IXV6), CU097_005138 (A0A367J1P4), CU097_005140 (A0A367J8A2), CU097_006420 (A0A367J9U6), CU097_009203 (A0A367JE35), CU097_009495 (A0A367JHL8), LAS21 (CU097_000787, A0A367JJA8), GPI3_2 (CU097_010579, A0A367JQ78), CU097_000148 (A0A367JQF7), CU097_009913 (A0A367JQI3), GPI8_1 (CU097_006745, A0A367JST4), GPI3_1 (CU097_005063, A0A367JXR2), GPI11 (CU097_015061, A0A367K944), CU097_004883 (A0A367KC63), GPI8_2 (CU097_011359, A0A367KC77)
